# RNA processing > organelle machinery > RNA modification

Organism: Vaccinium macrocarpon
Source: MapMan bin assignment (PLAZA 5.0)

RNA processing > organelle machinery > RNA modification > tRNA modification (2):
vmacro19340, vmacro21228

RNA processing > organelle machinery > RNA modification > rRNA methylation (1):
- vmacro05087

RNA processing > organelle machinery > RNA modification > C-to-U RNA editing (44):
- vmacro00439
- vmacro08126
- vmacro17611
- vmacro02614
- vmacro11917
- vmacro01739
- vmacro02698
- vmacro07642
- vmacro12085
- vmacro22035
- vmacro20850
- vmacro22763
- vmacro16494
- vmacro01583
- vmacro15347
- vmacro02777
- vmacro23237
- vmacro00553
- vmacro11916
- vmacro09593
- vmacro21015
- vmacro05633
- vmacro03745
- vmacro20492
- vmacro04189
- vmacro02682
- vmacro20967
- vmacro11845
- vmacro16551
- vmacro08188
- vmacro06438
- vmacro19889
- vmacro01293
- vmacro19010
- vmacro07812
- vmacro20682
- vmacro04985
- vmacro19382
- vmacro17048
- vmacro09598
- vmacro22240
- vmacro08377
- vmacro08270
- vmacro11196

RNA processing > organelle machinery > RNA modification > A-to-I RNA editing (1):
vmacro10503

Identifier: 16.11.3
Parent bin: RNA processing > organelle machinery
Child terms with annotated genes: RNA processing > organelle machinery > RNA modification > tRNA modification (2); RNA processing > organelle machinery > RNA modification > rRNA methylation (1); RNA processing > organelle machinery > RNA modification > C-to-U RNA editing (44); RNA processing > organelle machinery > RNA modification > A-to-I RNA editing (1)
